Organism: Acer truncatum
Source: MapMan bin assignment (PLAZA 5.0)

Component TUG1 (1):
Atru.chr5.622

Component GCP2 (2):
Atru.chr12.1671 Atru.chr4.1877

Component GCP3 (1):
Atru.chr8.1150

Component GCP4 (1):
Atru.chr5.1139

Component GCP5 (1):
Atru.chr13.612

Component GCP6 (1):
Atru.chr3.3014

Regulatory component GCP-WD/NEDD1 (4):
Atru.chr12.293, Atru.chr12.295, Atru.chr12.333, Atru.chr12.334

MapMan bin: Cytoskeleton organisation > microtubular network > microtubule Tubulin heterodimer formation > gamma-Tubulin Ring Complex (gamma-TuRC)
Identifier: 20.1.2.1
Parent bin: Cytoskeleton organisation > microtubular network > microtubule Tubulin heterodimer formation
Child terms with annotated genes: Cytoskeleton organisation > microtubular network > microtubule Tubulin heterodimer formation > gamma-Tubulin Ring Complex (gamma-TuRC) > gamma tubulin component TUG1 (1); Cytoskeleton organisation > microtubular network > microtubule Tubulin heterodimer formation > gamma-Tubulin Ring Complex (gamma-TuRC) > component GCP2 (2); Cytoskeleton organisation > microtubular network > microtubule Tubulin heterodimer formation > gamma-Tubulin Ring Complex (gamma-TuRC) > component GCP3 (1); Cytoskeleton organisation > microtubular network > microtubule Tubulin heterodimer formation > gamma-Tubulin Ring Complex (gamma-TuRC) > component GCP4 (1); Cytoskeleton organisation > microtubular network > microtubule Tubulin heterodimer formation > gamma-Tubulin Ring Complex (gamma-TuRC) > component GCP5 (1); Cytoskeleton organisation > microtubular network > microtubule Tubulin heterodimer formation > gamma-Tubulin Ring Complex (gamma-TuRC) > component GCP6 (1); Cytoskeleton organisation > microtubular network > microtubule Tubulin heterodimer formation > gamma-Tubulin Ring Complex (gamma-TuRC) > regulatory component GCP-WD/NEDD1 (4)
